EMBL GEMs Thermus filiformis ATCC 43280, a genome-scale metabolic model of Thermus filiformis ATCC 43280: subsystems with one or two reactions
The model file names no subsystems; reactions are grouped by the subsystem or pathway that their identifiers have in BiGG, VMH, KEGG or MetaCyc, so a group may be only a fragment of its pathway.

Benzoate degradation
1. 3-oxoadipyl-CoA thiolase, EC 2.3.1.174
   CoA + 3-Oxoadipyl-CoA -> Acetyl-CoA + Succinyl-CoA  (cytosol)
   Genes: WP_045246499.1

Propanoate metabolism
1. Acetyl-CoA synthase (propionate), EC 6.2.1.17
   ATP + CoA + Propionate (n-C3:0) -> AMP + Propanoyl-CoA + Diphosphate  (cytosol)
   Genes: WP_038060317.1
2. Propionyl-CoA carboxylase, EC 6.4.1.3
   ATP + Bicarbonate + Propanoyl-CoA -> ADP + H+ + (S)-Methylmalonyl-CoA + Phosphate  (cytosol)
   Genes: WP_038061801.1

Pyruvate Met
1. Acylphosphatase (2), EC 3.6.1.7
   Acetyl phosphate + H2O -> Acetate + H+ + Phosphate  (cytosol)
   Genes: WP_038064541.1

Nucleotides
1. Adenylate kinase (d form)
   DAMP + DATP <-> 2 DADP  (cytosol)
   Genes: WP_038061207.1
2. Sulfate adenylyltransferase, EC 2.7.7.4
   ATP + H+ + Sulfate -> Adenosine 5'-phosphosulfate + Diphosphate  (cytosol)
   Genes: WP_038063473.1

Thiamine metabolism
1. 4 amino 5 hydroxymethyl 2 methylpyrimidine synthetase
   5-amino-1-(5-phospho-D-ribosyl)imidazole + 2 H+ -> 4-Amino-5-hydroxymethyl-2-methylpyrimidine + Glycolaldehyde + Phosphate  (cytosol)
   Genes: WP_038060634.1

IMP Biosynthesis
1. Phosphoribosylaminoimidazole carboxylase, EC 4.1.1.21
   5-amino-1-(5-phospho-D-ribosyl)imidazole + CO2 <-> 5-amino-1-(5-phospho-D-ribosyl)imidazole-4-carboxylate + H+  (cytosol)
   Genes: WP_038061512.1 and WP_045246061.1

Tryptophan metabolism
1. Aldehyde dehydrogenase (indole-3-acetaldehyde, NAD), EC 1.2.1.3
   H2O + NAD+ + Indole 3 acetaldehyde -> 2 H+ + NADH + Indole 3 acetate  (cytosol)
2. Tryptophan transaminase, EC 2.6.1.27
   2-Oxoglutarate + L-Tryptophan <-> L-Glutamate + Indolepyruvate  (cytosol)
   Genes: WP_038066382.1 or WP_038066502.1 or WP_038067527.1

Other Amino Acid Metabolism
1. D amino acid oxidase, EC 1.4.3.3
   D-Alanine + H2O + O2 -> Hydrogen peroxide + Ammonium + Pyruvate  (cytosol)
   Genes: WP_045245945.1

Lysine biosynthesis
1. Dihydrodipicolinate reductase (NADH) reversible, EC 1.3.1.26
   2,3-Dihydrodipicolinate + H+ + NADH <-> NAD+ + 2,3,4,5-Tetrahydrodipicolinate  (cytosol)

Folate biosynthesis
1. Dihydroneopterin aldolase
   Dihydroneopterin -> Glycolaldehyde + 2 Amino 4 hydroxy 6 hydroxymethyl 7 8 dihydropteridine  (cytosol)
   Genes: WP_038063721.1
2. Dihydropteroate synthase
   4-Aminobenzoate + 2 Amino 4 hydroxy 6 hydroxymethyl 7 8 dihydropteridine -> Dihydropteroate + H2O  (cytosol)
   Genes: WP_038063723.1

UTP/CTP de novo Synthesis
1. DHORD3, EC 1.3.3.1
   (S)-Dihydroorotate + Menaquinone 6 <-> Orotate + Menaquinol 6  (cytosol)
   Genes: WP_038064671.1

Riboflavin metabolism
1. GTP cyclohydrolase II
   GTP + 3 H2O -> Formate + 2 H+ + Diphosphate + 2 5 Diamino 6 hydroxy 4 5 phosphoribosylamino pyrimidine  (cytosol)
   Genes: WP_045245839.1
2. Diaminohydroxyphosphoribosylaminopyrimidine deaminase
   H+ + H2O + 2 5 Diamino 6 hydroxy 4 5 phosphoribosylamino pyrimidine -> 5-Amino-6-(5'-phosphoribosylamino)uracil + Ammonium  (cytosol)

Fatty Acid Metabolism
1. FAO10
   ATP + 9 CoA + 7 FAD + 8 H2O + 8 NAD+ + Octadecenoate (n-C18:1) -> 9 Acetyl-CoA + AMP + 7 FADH2 + 8 H+ + 8 NADH + Diphosphate  (cytosol)
2. Fatty acid oxidation (octadecanoate)
   ATP + 9 CoA + 8 FAD + 8 H2O + 8 NAD+ + Octadecanoate (n-C18:0) -> 9 Acetyl-CoA + AMP + 8 FADH2 + 8 H+ + 8 NADH + Diphosphate  (cytosol)

Fructose and mannose metabolism
1. D Fructose 1 phosphate D glyceraldehyde 3 phosphate lyase, EC 4.1.2.13
   D-Fructose 1-phosphate <-> Dihydroxyacetone phosphate + D-Glyceraldehyde  (cytosol)
   Genes: WP_038062698.1 or WP_038063236.1 or WP_038065952.1

Wood Ljungadhl Pathway
1. Formate Dehydrogenase(Ferredoxin dependent)
   CO2 + H+ + Ferredoxin (reduced form 4:2) -> Formate + Ferredoxin (oxidized form 4:2)  (cytosol)
   Genes: WP_038064457.1 or WP_038067024.1

Phosphate and sulfur
1. FMN dependent monooxygenase  isethionate
   O2 + Flavin mononucleotide reduced + Isethionate -> FMN + Glycolaldehyde + H+ + H2O + Sulfite  (cytosol)

Membrane bioenergetics
1. FMN reductase  NADPH dependent
   FMN + H+ + NADPH -> NADP+ + Flavin mononucleotide reduced  (cytosol)
   Genes: WP_038061002.1

Respiratory chain
1. FRDO, EC 1.18.1.2
   NADP+ + Reduced ferredoxin <-> H+ + NADPH + Oxidized ferredoxin  (cytosol)

Glycine, serine and threonine metabolism
1. Glycine-cleavage complex, EC 1.4.4.2
   Glycine + H+ + Lipoylprotein -> CO2 + S Aminomethyldihydrolipoylprotein  (cytosol)
2. 2-Oxobutanoate dehydrogenase, cytosolic
   2-Oxobutanoate + CoA + NAD+ -> CO2 + NADH + Propanoyl-CoA  (cytosol)
   Genes: WP_038062032.1 and WP_038062034.1 and WP_038066930.1 and WP_038067222.1

One carbon pool by folate
1. Glycine cleavage complex, EC 2.1.2.10
   5,6,7,8-Tetrahydrofolate + S Aminomethyldihydrolipoylprotein -> 5,10-Methylenetetrahydrofolate + Ammonium + Dihydrolipolprotein  (cytosol)

Nitrogen metabolism
1. GLYCL 2, EC 2.1.2.10
   CO2 + 5,10-Methylenetetrahydrofolate + NADH + Ammonium -> Glycine + NAD+ + 5,6,7,8-Tetrahydrofolate  (cytosol)
   Genes: WP_038063574.1
2. Ferredoxin-nitrate reductase, EC 1.7.7.2
   2 H+ + Nitrate + 2 Reduced ferredoxin -> H2O + Nitrite + 2 Oxidized ferredoxin  (cytosol)
   Genes: WP_038064457.1

Glyoxylate Metabolism
1. Glycolate dehydrogenase (NAD), EC 1.1.1.79
   Glyoxylate + H+ + NADH -> Glycolate + NAD+  (cytosol)
   Genes: WP_038067320.1
2. Glycolate dehydrogenase (NADP), EC 1.1.1.79
   Glyoxylate + H+ + NADPH -> Glycolate + NADP+  (cytosol)
   Genes: WP_038067320.1

Calvin cycle/Pentose phosphate pathway
1. Glyoxalase I; Ni-dependent, EC 4.4.1.5
   (R)-S-Lactoylglutathione <-> Reduced glutathione + Methylglyoxal  (cytosol)
2. Phosphoribulokinase, EC 2.7.1.19
   ATP + D-Ribulose 5-phosphate -> ADP + H+ + D-Ribulose 1,5-bisphosphate  (cytosol)
   Genes: WP_038063242.1

Butanoate metabolism
1. HCO3 equilibration reaction, EC 4.2.1.1
   CO2 + H2O <-> H+ + Bicarbonate  (cytosol)
   Genes: none (spontaneous)

Tyrosine metabolism
1. 2-hydroxyhepta-2,4-diene-1,7-dioate isomerase
   2-Hydroxyhepta-2-4-dienedioate <-> 2-Oxohept-3-ene-1,7-dioate  (cytosol)
   Genes: WP_038065157.1
2. 2-oxo-hept-3-ene-1,7-dioate hydratase, EC 4.2.1.-
   H2O + 2-Oxohept-3-ene-1,7-dioate -> 2,4-Dihydroxyhept-2-enedioate  (cytosol)
   Genes: WP_045246263.1

Glycine, serine, alanine, and threonine metabolism
1. HSDx, EC 1.1.1.3
   L-Homoserine + NAD+ <-> L-Aspartate 4-semialdehyde + H+ + NADH  (cytosol)
   Genes: WP_038063656.1

Citrate cycle (TCA cycle)
1. Isocitrate dehydrogenase (NAD), EC 1.1.1.41
   Isocitrate + NAD+ <-> 2-Oxoglutarate + CO2 + NADH  (cytosol)
   Genes: WP_038067122.1

Fatty acid elongation
1. B-ketoacyl synthetase (palmitate, n-C16:0), EC 2.3.1.85
   Acetyl-CoA + 20 H+ + 7 Malonyl-CoA + 14 NADPH -> 7 CO2 + 8 CoA + 6 H2O + Hexadecanoate (n-C16:0) + 14 NADP+  (cytosol)
   Genes: WP_038067510.1 and WP_038067521.1

Starch and sucrose metabolism
1. Alpha glucosidase, EC 3.2.1.20
   H2O + Maltose -> 2 D-Glucose  (cytosol)
   Genes: WP_038066879.1 or WP_038067048.1

Polyprenyl Metabolism
1. 2C-methyl-D-erythritol 2,4 cyclodiphosphate dehydratase
   2-C-methyl-D-erythritol 2,4-cyclodiphosphate + H+ -> 1-hydroxy-2-methyl-2-(E)-butenyl 4-diphosphate + H2O  (cytosol)
   Genes: WP_082077928.1

Terpenoid backbone biosynthesis
1. 2C-methyl-D-erythritol 2,4 cyclodiphosphate dehydratase
   2-C-methyl-D-erythritol 2,4-cyclodiphosphate + NADPH -> 1-hydroxy-2-methyl-2-(E)-butenyl 4-diphosphate + H2O + NADP+  (cytosol)
   Genes: WP_082077928.1

Photosynthesis
1. Mehler reaction, EC 1.6.3.2
   H+ + NADPH + 0.5 O2 -> H2O + NADP+  (cytosol)
   Genes: WP_038064140.1

1 2 Propanediol Catabolism
1. Methylmalonate-semialdehyde dehydrogenase (propanol), EC 1.2.1.87
   CoA + NAD+ + Propanal <-> H+ + NADH + Propanoyl-CoA  (cytosol)

Mannitol Metabolism
1. Mannitol dehydrogenase (fructose), EC 1.1.1.67
   NAD+ + D-Mannitol -> D-Fructose + H+ + NADH  (cytosol)
   Genes: WP_045246270.1
2. Mannitol dehydrogenase, EC 1.1.1.255
   NAD+ + D-Mannitol <-> H+ + D-Mannose + NADH  (cytosol)
   Genes: WP_045246270.1

Nicotinate and nicotinamide metabolism
1. NAPRTase, EC 2.4.2.11
   H+ + Nicotinate + 5-Phospho-alpha-D-ribose 1-diphosphate -> Nicotinate D-ribonucleotide + Diphosphate  (cytosol)
   Genes: WP_038061126.1

Other
1. Ammomnium proton dissociation
   H+ + Ammonia <-> Ammonium  (cytosol)
   Genes: none (spontaneous)

Biomass and maintenance functions
1. Nucleoside-triphosphatase (ATP), EC 3.6.4.9
   ATP + H2O -> ADP + H+ + Phosphate  (cytosol)
   Genes: WP_038067237.1 or WP_038067239.1
2. ATP maintenance requirement, EC 3.6.1.15, 3.6.1.3, 3.6.1.5
   ATP + H2O -> ADP + H+ + Phosphate  (cytosol)
   Genes: none (spontaneous)

Photorespiration/Glyoxylate Degredation
1. Oxalate decarboxylase, EC 4.1.1.2
   H+ + Oxalate -> CO2 + Formate  (cytosol)

Gluconeogenesis
1. Pyruvate dehydrogenase (lipoamide), EC 1.2.4.1
   H+ + Pyruvate + Lipoamide -> CO2 + S-Acetyldihydrolipoamide  (cytosol)
   Genes: WP_045246484.1
2. Pyruvate dehydrogenase (dihydrolipoamide) reversible, EC 2.3.1.12
   CoA + S-Acetyldihydrolipoamide <-> Acetyl-CoA + Dihydrolipoamide  (cytosol)
   Genes: WP_045246482.1

Respiration
1. Polyphosphate kinase
   ATP + Diphosphate -> ADP + Inorganic triphosphate  (cytosol)
   Genes: WP_038065966.1

ATP-driven transport
1. Raffinose transport via ABC system (import)
   ATP [cytosol] + H2O [cytosol] + Raffinose [extracellular space] -> ADP [cytosol] + H+ [cytosol] + Phosphate [cytosol] + Raffinose [cytosol]
   Genes: WP_038064125.1 and WP_038064126.1 and WP_038064127.1

Carbon fixation
1. Ribulose-bisphosphate carboxylase, EC 4.1.1.39
   O2 + D-Ribulose 1,5-bisphosphate -> 2-Phosphoglycolate + 3-Phospho-D-glycerate + 2 H+  (cytosol)
   Genes: WP_038063248.1 and WP_038063251.1

Cofactor Metabolism
1. SHCHCS
   Isochorismate + Succinic semialdehyde -> 2-Succinyl-6-hydroxy-2,4-cyclohexadiene-1-carboxylate + Pyruvate  (cytosol)

Alanine, aspartate and glutamate metabolism
1. Serine-pyruvate aminotransferase, EC 2.6.1.51
   Pyruvate + L-Serine <-> L-Alanine + Hydroxypyruvate  (cytosol)
   Genes: WP_082077950.1

Oxidoreduction of electron transfer metabolites
1. Succinyl-coA reductase (NADPH), EC 1.2.1.76
   H+ + NADPH + Succinyl-CoA <-> CoA + NADP+ + Succinic semialdehyde  (cytosol)
   Genes: WP_038062390.1

Cofactor and Prosthetic Group Metabolism
1. Hydrogen peroxide reductase (thioredoxin), EC 1.11.1.16
   Hydrogen peroxide + Reduced thioredoxin -> 2 H2O + Oxidized thioredoxin  (cytosol)
   Genes: WP_038064198.1 and WP_082077913.1

Nucleotide interconversion
1. TMDSf, EC 2.1.1.45
   DUMP + Reduced FMN + 5,10-Methylenetetrahydrofolate -> DTMP + FMN + 5,6,7,8-Tetrahydrofolate  (cytosol)

Aminosugar metabolism
1. UDP-N-acetyl-D-glucosamine 2-epimerase (Hydrolysis), EC 5.1.3.7
   H2O + UDP-N-acetyl-D-glucosamine -> N-Acetyl-D-mannosamine + H+ + UDP  (cytosol)
   Genes: WP_038065058.1 or WP_082077932.1